EMBL GEMs Devosia geojensis BD c194: Threonine and Lysine Metabolism
Organism: Devosia geojensis BD c194
13 reactions and 20 genes.
The model file names no subsystems; reactions are grouped by the subsystem or pathway that their identifiers have in BiGG, VMH, KEGG or MetaCyc, so a group may be only a fragment of its pathway.

1. Aspartate kinase, EC 2.7.2.4
   L-Aspartate + ATP <=> 4-Phospho-L-aspartate + ADP  (cytosol)
   Genes: WP_046109877.1

2. Aspartate-semialdehyde dehydrogenase, EC 1.2.1.11
   L-Aspartate 4-semialdehyde + NADP+ + Phosphate <=> 4-Phospho-L-aspartate + H+ + NADPH  (cytosol)
   Genes: WP_046110535.1

3. L-allo-threonine dehydrogenase, EC 1.1.1.381
   L-Allo-threonine + NADP+ <=> L-2-Amino-3-oxobutanoate + H+ + NADPH  (cytosol)
   Genes: WP_046106648.1 or WP_046108530.1

4. Homoserine dehydrogenase (NADPH), EC 1.1.1.3
   L-Homoserine + NADP+ <=> L-Aspartate 4-semialdehyde + H+ + NADPH  (cytosol)
   Genes: WP_083988903.1

5. Dihydrodipicolinate synthase
   L-Aspartate 4-semialdehyde + Pyruvate => 2,3-Dihydrodipicolinate + H+ + 2 H2O  (cytosol)
   Genes: WP_046106624.1 or WP_046108048.1 or WP_046108691.1 or WP_046109157.1 or WP_046110389.1 or WP_046110579.1

6. Dihydrodipicolinate reductase (NADPH), EC 1.3.1.26
   2,3-Dihydrodipicolinate + H+ + NADPH => NADP+ + 2,3,4,5-Tetrahydrodipicolinate  (cytosol)
   Genes: WP_046106717.1

7. Tetrahydrodipicolinate succinylase, EC 2.3.1.117
   H2O + Succinyl-CoA + 2,3,4,5-Tetrahydrodipicolinate => CoA + N-Succinyl-2-L-amino-6-oxoheptanedioate  (cytosol)
   Genes: WP_046107176.1 or WP_046107236.1

8. Succinyldiaminopimelate transaminase, EC 2.6.1.17
   2-Oxoglutarate + N-Succinyl-LL-2,6-diaminoheptanedioate <=> L-Glutamate + N-Succinyl-2-L-amino-6-oxoheptanedioate  (cytosol)
   Genes: WP_046107673.1

9. Homoserine kinase, EC 2.7.1.39
   ATP + L-Homoserine => ADP + H+ + O-Phospho-L-homoserine  (cytosol)

10. Threonine synthase, EC 4.2.3.1
   H2O + O-Phospho-L-homoserine => Phosphate + L-Threonine  (cytosol)
   Genes: WP_046109303.1

11. Succinyl-diaminopimelate desuccinylase, EC 3.5.1.18
   H2O + N-Succinyl-LL-2,6-diaminoheptanedioate => LL-2,6-Diaminoheptanedioate + Succinate  (cytosol)
   Genes: WP_046107256.1

12. Diaminopimelate epimerase, EC 5.1.1.7
   LL-2,6-Diaminoheptanedioate <=> Meso-2,6-Diaminoheptanedioate  (cytosol)
   Genes: WP_046108587.1

13. Diaminopimelate decarboxylase, EC 4.1.1.20
   Meso-2,6-Diaminoheptanedioate + H+ => CO2 + L-Lysine  (cytosol)
   Genes: WP_046106933.1 or WP_046107858.1

Genes: WP_046110535.1, WP_046109877.1, WP_046106648.1, WP_046108530.1, WP_046106933.1, WP_046107858.1, WP_046108587.1, WP_046106717.1, WP_046106624.1, WP_046108048.1, WP_046108691.1, WP_046109157.1, WP_046110389.1, WP_046110579.1, WP_083988903.1, WP_046107256.1, WP_046107673.1, WP_046107176.1, WP_046107236.1, WP_046109303.1